A KEGG organism pathway
Organism: Apis dorsata (giant honeybee) (Eukaryotes > Animals > Insects > Hymenoptera)
Genes are placed on KEGG's reference pathway by orthology. The organism may not use every step.
Only part of this genome's gene assignments is listed here.

Genes:
  102674310: heat shock 70 kDa protein cognate 4-like [K03283]
  Hsc70-4 (102676033): heat shock 70 kDa protein cognate 4 [K03283]
  Bx42 (102671154): puff-specific protein Bx42 [K06063]
  102679416: peptidyl-prolyl cis-trans isomerase E-like isoform X2 [K09564; EC 5.2.1.8]
  102679752: peptidyl-prolyl cis-trans isomerase H [K09567; EC 5.2.1.8]
  Prp19 (102671518): pre-mRNA-processing factor 19 [K10599; EC 2.3.2.27]
  SmB (102673914): small nuclear ribonucleoprotein-associated protein B [K11086]
  SmD1 (102678126): probable small nuclear ribonucleoprotein Sm D1 [K11087]
  SmD3 (102680549): small nuclear ribonucleoprotein Sm D3 [K11088]
  U2A (102678374): probable U2 small nuclear ribonucleoprotein A' [K11092]
  snRNP-U1-70K (102679221): LOW QUALITY PROTEIN: U1 small nuclear ribonucleoprotein 70 kDa-like [K11093]
  snf (102678331): U1 small nuclear ribonucleoprotein A [K11094]
  snRNP-U1-C (102671271): U1 small nuclear ribonucleoprotein C [K11095]
  SmD2 (102681837): probable small nuclear ribonucleoprotein Sm D2 [K11096]
  SmF (102678121): small nuclear ribonucleoprotein F [K11098]
  SNRPG (102680780): probable small nuclear ribonucleoprotein G [K11099]
  102674990: U4/U6.U5 tri-snRNP-associated protein 1 [K11984]
  102678675: U6 snRNA-associated Sm-like protein LSm2 [K12621]
  LSm3 (102680116): U6 snRNA-associated Sm-like protein LSm3 [K12622]
  102671479: U6 snRNA-associated Sm-like protein LSm4 [K12623]
  102677864: U6 snRNA-associated Sm-like protein LSm5 [K12624]
  102680226: U6 snRNA-associated Sm-like protein LSm6 [K12625]
  LSm7 (102678551): U6 snRNA-associated Sm-like protein LSm7 isoform X1 [K12626]
  102676172: U6 snRNA-associated Sm-like protein LSm8 [K12627]
  U4-U6-60K (102674403): U4/U6 small nuclear ribonucleoprotein Prp4 [K12662]
  Cypl (102681133): peptidyl-prolyl cis-trans isomerase-like 1 isoform X1 [K12733; EC 5.2.1.8]
  Hrb87F (102678516): heterogeneous nuclear ribonucleoprotein A1, A2/B1 homolog isoform X1 [K12741]
  Prp5 (102679803): probable ATP-dependent RNA helicase DDX46 [K12811; EC 5.6.2.7]
  Hel25E (102675224): ATP-dependent RNA helicase WM6 [K12812; EC 5.6.2.7]
  l(2)37Cb (102678016): pre-mRNA-splicing factor ATP-dependent RNA helicase DHX16 [K12813; EC 5.6.2.6]
  l(1)G0007 (102674154): pre-mRNA-splicing factor ATP-dependent RNA helicase PRP16 [K12815; EC 5.6.2.6]
  102670929: pre-mRNA-processing factor 17 [K12816]
  Prp18 (102676353): pre-mRNA-splicing factor 18 [K12817]
  pea (102674463): ATP-dependent RNA helicase DHX8 [K12818; EC 5.6.2.6]
  Slu7 (102678380): pre-mRNA-splicing factor Slu7 isoform X1 [K12819]
  Dhx15 (102673822): pre-mRNA-splicing factor ATP-dependent RNA helicase DHX15 isoform X2 [K12820; EC 5.6.2.6]
  Prp40 (102676466): pre-mRNA-processing factor 40 homolog A [K12821]
  102681777: RNA-binding protein 25 isoform X1 [K12822]
  102671498: ATP-dependent RNA helicase dbp2-like [K12823; EC 5.6.2.7]
  102671632: ATP-dependent RNA helicase dbp2-like [K12823; EC 5.6.2.7]
  102676862: DEAD-box ATP-dependent RNA helicase 20-like [K12823; EC 5.6.2.7]
  102680221: ATP-dependent RNA helicase p62-like isoform X1 [K12823; EC 5.6.2.7]
  102674159: transcription elongation regulator 1-like isoform X1 [K12824]
  Sf3a1 (102678763): splicing factor 3A subunit 1 [K12825]
  Sf3a2 (102673978): splicing factor 3A subunit 2 [K12826]
  noi (102678099): splicing factor 3A subunit 3 isoform X1 [K12827]
  Sf3b1 (102681338): splicing factor 3B subunit 1 isoform X1 [K12828]
  Sf3b2 (102674850): splicing factor 3B subunit 2 [K12829]
  Sf3b3 (102679557): splicing factor 3B subunit 3 [K12830]
  Spx (102671250): splicing factor 3B subunit 4 [K12831]
  Sf3b5 (102671490): splicing factor 3B subunit 5 [K12832]
  Sf3b6 (116186873): splicing factor 3B subunit 6 [K12833]
  Phf5a (102675932): PHD finger-like domain-containing protein 5A [K12834]
  102674301: ATP-dependent RNA helicase DDX42 [K12835; EC 5.6.2.7]
  U2af38 (102678398): splicing factor U2af 38 kDa subunit [K12836]
  U2af50 (102671707): splicing factor U2AF 50 kDa subunit isoform X1 [K12837]
  hfp (102674153): poly(U)-binding-splicing factor half pint isoform X1 [K12838]
  Spf30 (102672300): survival of motor neuron-related-splicing factor 30 isoform X1 [K12839]
  Spf45 (102672481): splicing factor 45 [K12840]
  scaf6 (102671472): calcium homeostasis endoplasmic reticulum protein isoform X1 [K12841]
  102676109: U2 snRNP-associated SURP motif-containing protein [K12842]
  Prp3 (102679632): U4/U6 small nuclear ribonucleoprotein Prp3 isoform X1 [K12843]
  Prp31 (102672392): U4/U6 small nuclear ribonucleoprotein Prp31 [K12844]
  hoip (102681920): NHP2-like protein 1 [K12845]
  ytr (102676079): U4/U6.U5 small nuclear ribonucleoprotein 27 kDa protein [K12846]
  Usp39 (102680986): U4/U6.U5 tri-snRNP-associated protein 2 [K12847]
  102671205: LOW QUALITY PROTEIN: zinc finger matrin-type protein 2 [K12848]
  Prp38 (102674662): pre-mRNA-splicing factor 38 [K12849]
  102676281: pre-mRNA-splicing factor 38B isoform X1 [K12850]
  102674790: 116 kDa U5 small nuclear ribonucleoprotein component [K12852]
  l(3)72Ab (102673135): putative U5 small nuclear ribonucleoprotein 200 kDa helicase [K12854; EC 5.6.2.6]
  Prp6 (102680404): pre-mRNA-processing factor 6 [K12855]
  Prp8 (102676420): pre-mRNA-processing-splicing factor 8 [K12856]
  102672202: U5 small nuclear ribonucleoprotein 40 kDa protein [K12857]
  102677438: probable ATP-dependent RNA helicase DDX23 [K12858; EC 5.6.2.7]
  Dim1 (102672746): thioredoxin-like protein 4A [K12859]
  Cdc5 (102678821): cell division cycle 5-like protein [K12860]
  BCAS2 (102673521): pre-mRNA-splicing factor SPF27 [K12861]
  Tango4 (102681564): pleiotropic regulator 1 [K12862]
  c12.1 (102671170): spliceosome-associated protein CWC15 homolog [K12863]
  102680994: beta-catenin-like protein 1 isoform X1 [K12864]
  PQBP1 (102673335): polyglutamine-binding protein 1 isoform X1 [K12865]
  102672451: WW domain-binding protein 11 [K12866]
  fand (102676944): pre-mRNA-splicing factor syf1 homolog isoform X1 [K12867]
  102677446: pre-mRNA-splicing factor Syf2 [K12868]
  crn (102679096): protein crooked neck [K12869]
  102674883: pre-mRNA-splicing factor ISY1 homolog [K12870]
  102671427: coiled-coil domain-containing protein 12 [K12871]
  102674474: pre-mRNA-splicing factor RBM22 [K12872]
  l(1)10Bb (102672960): protein BUD31 homolog [K12873]
  102681993: RNA helicase aquarius isoform X1 [K12874]
  Acn (102674402): LOW QUALITY PROTEIN: apoptotic chromatin condensation inducer in the nucleus [K12875]
  tsu (102671019): RNA-binding protein 8A [K12876]
  mago (102678018): protein mago nashi homolog [K12877]
  Hpr1 (102678696): THO complex subunit 1 isoform X1 [K12878]
  tho2 (102678835): THO complex subunit 2 isoform X2 [K12879]
  tex (102680454): THO complex subunit 3 [K12880]
  Ref1 (102675926): THO complex subunit 4-like [K12881]
  Cbp80 (102678775): nuclear cap-binding protein subunit 1 [K12882]
  Cbp20 (102673777): nuclear cap-binding protein subunit 2 [K12883]
  HnRNP-K (102674723): heterogeneous nuclear ribonucleoprotein K-like [K12886]
  SF2 (102670600): serine/arginine-rich splicing factor 1B [K12890]
  SC35 (102681717): serine/arginine-rich splicing factor 2 [K12891]
  B52 (102678443): serine-arginine protein 55 isoform X8 [K12893]
  102672249: RNA-binding protein 1-like isoform X1 [K12896]
  102673976: serine/arginine-rich splicing factor 7-like [K12896]
  102672419: transformer-2 protein homolog alpha-like isoform X1 [K12897]
  102676119: eukaryotic initiation factor 4A-III [K13025; EC 5.6.2.7]
  SF1 (102671757): splicing factor 1-like isoform X1 [K13095]
  102674611: RNA-binding protein cabeza-like isoform X1 [K13098]
  102673744: BUD13 homolog [K13106]
  102680626: RNA-binding motif protein, X-linked 2-like [K13107]
  102672591: smad nuclear interacting protein 1 [K13108]
  thoc5 (102677562): THO complex subunit 5 homolog [K13174]
  thoc6 (102681931): THO complex subunit 6 homolog [K13175]
  thoc7 (116186564): THO complex subunit 7 homolog isoform X1 [K13176]
  116184950: U1 spliceosomal RNA [K14276]
  116184951: U1 spliceosomal RNA [K14276]
  116185084: U2 spliceosomal RNA [K14277]
  116185463: U2 spliceosomal RNA [K14277]
  116185176: U4 spliceosomal RNA [K14278]
  116185815: U4 spliceosomal RNA [K14278]
  116184953: U5 spliceosomal RNA [K14279]
  116185504: U6 spliceosomal RNA [K14280]
  btz (102675185): protein CASC3 [K14323]
  102681664: pre-mRNA-splicing factor CWC25 [K28450]
  102671177: splicing factor YJU2 [K28527]

The pathway described above: Spliceosome - Apis dorsata (giant honeybee)
KEGG pathway adr03040
Class: Genetic Information Processing > Transcription

After transcription, eukaryotic mRNA precursors contain protein-coding exons and noncoding introns. In the following splicing, introns are excised and exons are joined by a macromolecular complex, the spliceosome. The standard spliceosome is made up of five small nuclear ribonucleoproteins (snRNPs), U1, U2, U4, U5, and U6 snRNPs, and several spliceosome-associated proteins (SAPs). Spliceosomes are not a simple stable complex, but a dynamic family of particles that assemble on the mRNA precursor and help fold it into a conformation that allows transesterification to proceed. Various spliceosome forms (e.g. A-, B- and C-complexes) have been identified.
